Selenocysteinyl-tRNA(Sec) biosynthesis in Paraburkholderia diazotrophica

Class: Aminoacyl-tRNA biosynthesis. Proteins placed by automatic annotation (unreviewed entries).

Sub-pathway: L-seryl-tRNA(Sec) from L-serine and tRNA(Sec)
Step 1 of 1: serine--tRNA ligase (EC 6.1.1.11). Genes: serS (SAMN05192539_101453, A0A1H7A9E7)
  tRNA(Ser) + L-serine + ATP = L-seryl-tRNA(Ser) + AMP + diphosphate + H(+) [RHEA:12292]
  tRNA(Sec) + L-serine + ATP = L-seryl-tRNA(Sec) + AMP + diphosphate + H(+) [RHEA:42580]

Sub-pathway: selenocysteinyl-tRNA(Sec) from L-seryl-tRNA(Sec) (bacterial route)
Step 1 of 1: L-seryl-tRNA(Sec) selenium transferase (EC 2.9.1.1). Genes: selA (SAMN05192539_1003388, A0A1H6T6B1)
  L-seryl-tRNA(Sec) + selenophosphate + H(+) = L-selenocysteinyl-tRNA(Sec) + phosphate [RHEA:22728]
